Methylglyoxal degradation in Sclerotinia borealis F-4128

Class: Secondary metabolite metabolism. Proteins placed by automatic annotation (unreviewed entries).

Sub-pathway: (R)-lactate from methylglyoxal
Step 1 of 2: lactoylglutathione lyase (EC 4.4.1.5). Genes: SBOR_7089 (W9C6X4)
  (R)-S-lactoylglutathione = methylglyoxal + glutathione [RHEA:19069]
Step 2 of 2: hydroxyacylglutathione hydrolase (EC 3.1.2.6). Genes: SBOR_3552 (W9CNI8)
  an S-(2-hydroxyacyl)glutathione + H2O = a 2-hydroxy carboxylate + glutathione + H(+) [RHEA:21864]
